Protein biosynthesis > aminoacyl-tRNA synthetase activities > glutamyl-tRNA-dependent amidotransferase complex > component GatA
Calamus simplicifolius, MapMan bin assignment (PLAZA 5.0)

Identifier: 17.2.8.1
Parent bin: Protein biosynthesis > aminoacyl-tRNA synthetase activities > glutamyl-tRNA-dependent amidotransferase complex

Genes assigned to this bin (1):
- CALSI_Maker00049283
